Hydrogen sulfide biosynthesis in Candidatus Tachikawaea gelatinosa

Class: Sulfur metabolism. Proteins placed by automatic annotation (unreviewed entries).

Sub-pathway: sulfite from sulfate
Step 2 of 3: adenylyl-sulfate kinase (EC 2.7.1.25). Genes: cysC (TGUWTKB_2970, A0A090AJB9)
  adenosine 5'-phosphosulfate + ATP = 3'-phosphoadenylyl sulfate + ADP + H(+) [RHEA:24152]
Step 3 of 3: phosphoadenylyl-sulfate reductase (thioredoxin) (EC 1.8.4.8). Genes: cysH (TGUWTKB_3010, A0A090AQB7)
  [thioredoxin]-disulfide + sulfite + adenosine 3',5'-bisphosphate + 2 H(+) = [thioredoxin]-dithiol + 3'-phosphoadenylyl sulfate [RHEA:11724]

Sub-pathway: hydrogen sulfide from sulfite (NADPH route)
Step 1 of 1: assimilatory sulfite reductase (NADPH) (EC 1.8.1.2). Genes: cysJ (TGUWTKB_3030, A0A090ALM0)
  hydrogen sulfide + 3 NADP(+) + 3 H2O = sulfite + 3 NADPH + 4 H(+) [RHEA:13801]
